A KEGG organism pathway
Organism: Shewanella violacea (Prokaryotes > Bacteria > other Gammaproteobacteria > Shewanella)
Projected from a reference pathway through KEGG orthologs, so not all of it need apply to this organism.

Reactions
Benzoyl phosphate => Benzoate. Benzoyl phosphate + H2O <=> Benzoate + Orthophosphate (R01421, EC 3.6.1.7). Catalysed by acylphosphatase: SVI_2763.
Phenol => 4-Hydroxybenzoate. 4-Hydroxybenzoate <=> Phenol + CO2 (R01238, EC 4.1.1.61). Catalysed by flavin prenyltransferase: SVI_3632.
Benzonitrile => Benzoate. Benzonitrile + 2 H2O <=> Benzoate + Ammonia (R05591, EC 3.5.5.1). Catalysed by nitrilase: SVI_3911.

The pathway described above: Aminobenzoate degradation - Shewanella violacea
KEGG pathway svo00627
Class: Metabolism > Xenobiotics biodegradation and metabolism
